# NTM
Organism: Pan troglodytes

Ligands in cell-cell communication lists:
1. NTM: listed by ConnectomeDB2025; inferred from the human pair; PMID 30956130, 9801370